Organism: Durio zibethinus
Source: MapMan bin assignment (PLAZA 5.0)

Genes assigned to this bin (1):
- Duzib168G1885

MapMan bin: Coenzyme metabolism > iron-sulfur cluster assembly machinery > plastidial SUF system > transfer phase > scaffold protein (HCF101)
Identifier: 7.11.1.2.3
Parent bin: Coenzyme metabolism > iron-sulfur cluster assembly machinery > plastidial SUF system > transfer phase
